Pathway: Fructose and mannose metabolism - Marinomonas profundi
KEGG pathway mprf00051
Organism: Marinomonas profundi (Prokaryotes > Bacteria > other Gammaproteobacteria > Marinomonas)
The steps and any description are KEGG's general ones. This genome's genes are matched to them by orthology.
Class: Metabolism > Carbohydrate metabolism

GDP-Man biosynthesis, Man => GDP-Man (module M01015, partly present)
1) D-Mannose => D-Mannose 6-phosphate. Reaction R01326. No gene is listed for this step.
2) D-Mannose 6-phosphate <=> D-Mannose 1-phosphate (R01818, EC 5.4.2.8). Catalysed by phosphomannomutase: J8N69_05605.
3) D-Mannose 1-phosphate => GDP-mannose. GTP + D-Mannose 1-phosphate <=> Diphosphate + GDP-mannose (R00885, EC 2.7.7.13). Catalysed by mannose-1-phosphate guanylyltransferase: J8N69_05610, J8N69_05640.

Further reactions
  D-Fructose => D-Fructose 6-phosphate. ATP + D-Fructose <=> ADP + D-Fructose 6-phosphate (R00760, EC 2.7.1.4). Catalysed by fructokinase: J8N69_07395.
  D-Fructose 1,6-bisphosphate => D-Fructose 6-phosphate. D-Fructose 1,6-bisphosphate + H2O <=> D-Fructose 6-phosphate + Orthophosphate (R00762, EC 3.1.3.11). Catalysed by fructose-1,6-bisphosphatase I: J8N69_06770.
  D-Fructose 1,6-bisphosphate <=> D-Glyceraldehyde 3-phosphate. D-Fructose 1,6-bisphosphate <=> Glycerone phosphate + D-Glyceraldehyde 3-phosphate (R01068, EC 4.1.2.13). Catalysed by fructose-bisphosphate aldolase, class II: fba (J8N69_07250).
  D-Glyceraldehyde 3-phosphate <=> Glycerone phosphate (R01015, EC 5.3.1.1). Catalysed by triosephosphate isomerase (TIM): J8N69_11155.
  D-Fructose 1-phosphate <=> Glycerone phosphate + D-Glyceraldehyde (R02568, EC 4.1.2.13). Catalysed by fructose-bisphosphate aldolase, class II: fba.
  2-(alpha-D-Mannosyl)-3-phosphoglycerate => 2-O-(alpha-D-Mannosyl)-D-glycerate. 2-(alpha-D-Mannosyl)-3-phosphoglycerate + H2O <=> 2-O-(alpha-D-Mannosyl)-D-glycerate + Orthophosphate (R05790, EC 3.1.3.70). Catalysed by mannosyl-3-phosphoglycerate phosphatase: J8N69_01360.
  alpha-D-Glucose <=> D-Fructose (R00878, EC 5.3.1.5). Catalysed by xylose isomerase: xylA (J8N69_16840).
  alpha-L-Fucopyranose <=> beta-L-Fucopyranose (R10764, EC 5.1.3.29). Catalysed by L-fucose mutarotase: J8N69_16845.
  Mannitol <=> D-Fructose. Mannitol + NAD+ <=> D-Fructose + NADH + H+ (R00868, EC 1.1.1.11). Catalysed by D-arabinitol 4-dehydrogenase: J8N69_11975.

Other genes on the map
  J8N69_01420: AGE family epimerase/isomerase [K29027; EC 5.3.1.7]
